Lysine biosynthesis VI

Organism: Cynara cardunculus var. scolymus
Source: Plant Reactome R-CCD-1119419; GO: obsolete L-lysine biosynthetic process via diaminopimelate (GO:0009089)

Inferred computationally, by protein orthology, from the curated rice pathway; names of forms and residue numbers follow that pathway's proteins.

Parent pathway: Amino acid biosynthesis

Steps (the source gives no order; links and order are inferred where one step's product is used by another):

1. aspartate kinase plastidic
Inputs: L-Asp + ATP
Outputs: 4-Phospho-L-aspartate + ADP
Compartment: plastid stroma
Enzyme or catalyst: aspartate kinase, aspartate kinase activity (EC 2.7.2.4)
Where:
  L-Asp = L-aspartate(1-)
  4-Phospho-L-aspartate = 4-phospho-L-aspartic acid
  aspartate kinase = any of Homologues of aspartokinase (LOC_OS03G63330.1), Homologues of bifunctional aspartokinase/homoserine dehydrogenase (LOC_OS08G25390.1)
  Homologues of aspartokinase (LOC_OS03G63330.1) = any of Ccrd_012359, Ccrd_025637, Ccrd_025631
  Homologues of bifunctional aspartokinase/homoserine dehydrogenase (LOC_OS08G25390.1) = any of Ccrd_015084, Ccrd_003893
Next: step 2

2. aspartate-semialdehyde dehydrogenase plastidic
Inputs: 4-Phospho-L-aspartate + NADPH + H+
Outputs: L-Aspartate 4-semialdehyde + NADP+ + Pi
Compartment: plastid stroma
Enzyme or catalyst: Ccrd_018739, aspartate-semialdehyde dehydrogenase (NADP+) activity (EC 1.2.1.11)
Where:
  L-Aspartate 4-semialdehyde = L-aspartic 4-semialdehyde
Follows, from another pathway: aspartate kinase (in Homoserine biosynthesis)
Next: step 3

3. dihydrodipicolinate synthase plastidic
Inputs: L-Aspartate 4-semialdehyde + PYR
Outputs: 2,3-Dihydrodipicolinate + 2 H2O
Compartment: plastid stroma
Enzyme or catalyst: Homologues of dihydrodipicolinate synthase (LOC_OS04G18200.1), amine-lyase activity (EC 4.3.3)
Where:
  PYR = pyruvate
  2,3-Dihydrodipicolinate = (S)-2,3-dihydrodipicolinic acid
  Homologues of dihydrodipicolinate synthase (LOC_OS04G18200.1) = any of Ccrd_008430, Ccrd_001070
Next: step 4

4. dihydrodipicolinate reductase plastidic
Inputs: 2,3-Dihydrodipicolinate + H+ + NAD(P)H
Outputs: L-2,3,4,5-Tetrahydrodipicolinate + NAD(P)+
Compartment: plastid stroma
Enzyme or catalyst: dihydrodipicolinate reductase, 4-hydroxy-tetrahydrodipicolinate reductase activity (EC 1.17.1.8)
Where:
  NAD(P)H = any of NADH, NADPH
  L-2,3,4,5-Tetrahydrodipicolinate = (S)-2,3,4,5-tetrahydrodipicolinate(2-)
  NAD(P)+ = any of NAD+, NADP+
  dihydrodipicolinate reductase = any of Ccrd_015036, Ccrd_016917
Follows, from another pathway: dihydrodipicolinate synthase (in Lysine biosynthesis I)
Next: step 5

5. diaminopimelate aminotransferase plastidic
Inputs: L-2,3,4,5-Tetrahydrodipicolinate + L-Glu + H2O
Outputs: LL-2,6-Diaminopimelate + 2OG
Compartment: plastid stroma
Enzyme or catalyst: diaminopimelate aminotransferase, transaminase activity (EC 2.6.1)
Where:
  L-Glu = L-glutamate(1-)
  LL-2,6-Diaminopimelate = LL-2,6-diaminopimelic acid
  2OG = 2-oxoglutarate(2-)
  diaminopimelate aminotransferase = any of Ccrd_010654, Ccrd_019845
Follows, from another pathway: dihydrodipicolinate reductase (in Lysine biosynthesis I)

6. diaminopimelate decarboxylase plastidic
Inputs: H+ + meso-diaminopimelate
Outputs: CO2 + L-Lys
Compartment: plastid stroma
Enzyme or catalyst: Ccrd_010900, diaminopimelate decarboxylase activity (EC 4.1.1.20)
Where:
  meso-diaminopimelate = meso-2,6-diaminopimelic acid
  L-Lys = L-lysinium(1+)

Genes (13): Ccrd_001070, Ccrd_003893, Ccrd_008430, Ccrd_010654, Ccrd_010900, Ccrd_012359, Ccrd_015036, Ccrd_015084, Ccrd_016917, Ccrd_018739, Ccrd_019845, Ccrd_025631, Ccrd_025637